Pathway: O-Antigen repeat unit biosynthesis - Aciduricibacillus chroicocephali
KEGG pathway achp00542
Organism: Aciduricibacillus chroicocephali (Prokaryotes > Bacteria > Bacilli > Aciduricibacillus)
Genes are placed on KEGG's reference pathway by orthology. The organism may not use every step.
Only part of this genome's gene assignments is listed here.
Class: Metabolism > Glycan biosynthesis and metabolism

O-antigen is a repetitive glycan polymer synthesized as the most variable part in the lipopolysaccharide (LPS) biosynthesis (map00541). Structural diversity of O-antigen repeat units results from genetic diversity as summarized here for completely sequenced Escherichia coli genomes, many of which are for pathogenic strains.

## Genes
- QR721_10950: MraY family glycosyltransferase [K02851; EC 2.7.8.33, 2.7.8.35]
